# Chromatin organisation > post-translational histone modification > histone arginine methylation > TDRD3-TOP3B methyl-arginine reader complex > topoisomerase component TOP3b

Organism: Vanilla planifolia
Source: MapMan bin assignment (PLAZA 5.0)

Genes assigned to this bin (1):
- HPP92_011791

Identifier: 12.3.4.3.2
Parent bin: Chromatin organisation > post-translational histone modification > histone arginine methylation > TDRD3-TOP3B methyl-arginine reader complex
